Organism: Arabidopsis thaliana
Source: MapMan bin assignment (Mercator4 X4, Ensembl Plants 39)

Genes assigned to this bin (2):
- PRP40B (pre-mRNA-processing protein 40B)
- PRP40A (pre-mRNA-processing protein 40A)

MapMan bin: RNA processing > RNA splicing > U2-type-intron-specific major spliceosome > U1 small nuclear ribonucleoprotein particle (snRNP) > PRP40A pre-mRNA-processing protein
Identifier: 16.4.1.1.4
Parent bin: RNA processing > RNA splicing > U2-type-intron-specific major spliceosome > U1 small nuclear ribonucleoprotein particle (snRNP)
